Trehalose biosynthesis in Brevundimonas variabilis

Class: Glycan biosynthesis. Proteins placed by automatic annotation (unreviewed entries).

Member: trehalose-phosphatase (EC 3.1.3.12). Genes: GGR13_000286 (A0A7W9CFI9)
  alpha,alpha-trehalose 6-phosphate + H2O = alpha,alpha-trehalose + phosphate [RHEA:23420]
